Staphyloxanthin biosynthesis in Pedobacter changchengzhani

Class: Carotenoid biosynthesis. Proteins placed by automatic annotation (unreviewed entries).

Other members. Genes: EZJ43_16560 (A0A4R5MH69)
